Organism: Quercus lobata
Source: MapMan bin assignment (PLAZA 5.0)

Genes assigned to this bin (9):
GTE3, GTE4, LOC115965430, LOC115967325, LOC115969309, LOC115976499, LOC115989255, QL08p056651, QL11p026618

MapMan bin: RNA biosynthesis > transcriptional regulation > transcriptional co-activator (BET/GTE)
Identifier: 15.5.52
Parent bin: RNA biosynthesis > transcriptional regulation
